Terpenoid backbone biosynthesis in Hymenobacter sp. APR13
Subsystem of KBase model GCF_000737515.1, a genome-scale metabolic model of Hymenobacter sp. APR13. It holds 13 reactions and 8 genes.
The model file names no subsystems; reactions are grouped by the subsystem or pathway that their identifiers have in BiGG, VMH, KEGG or MetaCyc, so a group may be only a fragment of its pathway.

reaction | equation | compartment | EC | gene rule | PMID
rxn04996_c0: dimethyallyl diphosphate:NADP+ oxidoreductase | NADPH + H+ + 1-Hydroxy-2-methyl-2-butenyl 4-diphosphate => H2O + NADP + DMAPP | cytosol | 1.17.1.2 | N008_RS04670 and N008_RS02150 | -
rxn01213_c0: Dimethylallyl-diphosphate:isopentenyl-diphosphate | Isopentenyldiphosphate + DMAPP => PPi + H+ + Geranyldiphosphate | cytosol | 2.5.1.1 | N008_RS08030 | -
rxn01466_c0: Geranyl-diphosphate:isopentenyl-diphosphate geranyltrans-transferase | Isopentenyldiphosphate + Geranyldiphosphate => PPi + H+ + Farnesyldiphosphate | cytosol | 2.5.1.10 | N008_RS08030 | -
rxn01486_c0: trans,trans-Farnesyl-diphosphate:isopentenyl-diphosphate farnesyltranstransferase | Isopentenyldiphosphate + Farnesyldiphosphate => PPi + H+ + Geranylgeranyl diphosphate | cytosol | 2.5.1.29 | N008_RS08030 | -
rxn09345_c0: Undecaprenyl diphosphate synthase | 8 Isopentenyldiphosphate + Farnesyldiphosphate <=> 8 PPi + 8 H+ + Bactoprenyl diphosphate | cytosol | 2.5.1.31 | N008_RS06065 | -
rxn13477_c0: (2E,6E)-farnesyl-diphosphate:isopentenyl-diphosphate farnesyltranstransferase (adding 3 isopentenyl units) | 3 Isopentenyldiphosphate + Farnesyldiphosphate => 3 PPi + 3 H+ + all-trans-Hexaprenyl diphosphate | cytosol | 2.5.1.83 | - | -
rxn03958_c0: 1-Deoxy-D-xylulose-5-phosphate isomeroreductase | NADP + 2-C-methyl-D-erythritol4-phosphate <=> NADPH + H+ + 1-deoxy-D-xylulose5-phosphate | cytosol | 1.1.1.267 | N008_RS12885 | -
rxn08352_c0: 1-hydroxy-2-methyl-2-(E)-butenyl 4-diphosphate reductase (dmpp) | NADH + H+ + 1-Hydroxy-2-methyl-2-butenyl 4-diphosphate => H2O + NAD + DMAPP | cytosol | 1.17.1.2 | N008_RS04670 and N008_RS02150 | -
rxn08756_c0: isopentenyl-diphosphate:NAD+ oxidoreductase | NADH + H+ + 1-Hydroxy-2-methyl-2-butenyl 4-diphosphate => H2O + NAD + Isopentenyldiphosphate | cytosol | 1.17.1.2 | N008_RS04670 and N008_RS02150 | -
rxn03907_c0: CTP: 2-C-Methyl-D-erythritol 4-phosphate cytidylyltransferase | CTP + 2-C-methyl-D-erythritol4-phosphate <=> PPi + 4--cytidine5-diphospho-2-C-methyl-D-erythritol | cytosol | 2.7.7.60 | N008_RS07120 | -
rxn03908_c0: ATP:4-(Cytidine 5'-diphospho)-2-C-methyl-D-erythritol 2-phosphotransferase | ATP + 4--cytidine5-diphospho-2-C-methyl-D-erythritol <=> ADP + H+ + 2-phospho-4--cytidine5-diphospho-2-C-methyl-D-erythritol | cytosol | 2.7.1.148 | N008_RS04245 | -
rxn03910_c0: 2-Phospho-4-(cytidine 5'-diphospho)-2-C-methyl-D-erythritol CMP-lyase (cyclizing) | 2-phospho-4--cytidine5-diphospho-2-C-methyl-D-erythritol <=> CMP + 2-C-methyl-D-erythritol2-4-cyclodiphosphate | cytosol | 4.6.1.12 | N008_RS06365 | -
rxn04113_c0: isopentenyl-diphosphate:NAD(P)+ oxidoreductase | NADPH + H+ + 1-Hydroxy-2-methyl-2-butenyl 4-diphosphate => H2O + NADP + Isopentenyldiphosphate | cytosol | 1.17.1.2 | N008_RS04670 and N008_RS02150 | -